# Carbohydrate metabolism > starch metabolism > degradation > maltose metabolism

Organism: Actinidia chinensis
Source: MapMan bin assignment (PLAZA 5.0)

Carbohydrate metabolism > starch metabolism > degradation > maltose metabolism > cytosolic glucanotransferase (DPE2) (1):
Actinidia37854

Carbohydrate metabolism > starch metabolism > degradation > maltose metabolism > cytosolic alpha-glucan phosphorylase (3):
Actinidia16572, Actinidia38839, Actinidia25139

Identifier: 3.2.3.5
Parent bin: Carbohydrate metabolism > starch metabolism > degradation
Child terms with annotated genes: Carbohydrate metabolism > starch metabolism > degradation > maltose metabolism > cytosolic glucanotransferase (DPE2) (1); Carbohydrate metabolism > starch metabolism > degradation > maltose metabolism > cytosolic alpha-glucan phosphorylase (3)
